ILKAP: predicted functional interactions
Reactome functional interaction network. Organism: Homo sapiens.

ILKAP has a predicted functional interaction (classifier score) with PPM1G (0.94).